Glycine, serine and threonine metabolism in Cryptococcus neoformans
Subsystem of Cryptococcus neoformans var. grubii H99 (sysyboom/iCNG99), a genome-scale metabolic model of Cryptococcus neoformans. It holds 45 reactions and 49 genes.

reaction | equation | compartment | EC | gene rule | PMID
R00585_p: L-Serine:pyruvate aminotransferase | Pyruvate + L-Serine ⇌ L-Alanine + Hydroxypyruvate | peroxisome | 2.6.1.51 | CNAG_07808 | -
R00588_p: L-Serine:glyoxylate aminotransferase | L-Serine + Glyoxylate ⇌ Hydroxypyruvate + Glycine | peroxisome | 2.6.1.45 | CNAG_07808 | -
R00366_p: glycine:oxygen oxidoreductase (deaminating); | Oxygen + H2O + Glycine → Hydrogen peroxide + Glyoxylate + Ammonia | peroxisome | 1.4.3.3, 1.4.3.19 | CNAG_05802 or CNAG_03562 or CNAG_02532 | -
R00372_p: Glycine:2-oxoglutarate aminotransferase | Glycine + 2-Oxoglutarate ⇌ L-Glutamate + Glyoxylate | peroxisome | 2.6.1.4, 2.6.1.44 | CNAG_03436 or CNAG_07808 | -
R00996_m: L-threonine ammonia-lyase (2-oxobutanoate-forming) | L-Threonine → Ammonia + 2-Oxobutanoate | mitochondria | 4.3.1.19 | CNAG_07529 or CNAG_06913 or CNAG_02307 | -
R01518_c: D-phosphoglycerate 2,3-phosphomutase | 2-Phospho-D-glycerate ⇌ 3-Phospho-D-glycerate | cytoplasm | 5.4.2.11, 5.4.2.12 | CNAG_06900 | -
R00610_c: sarcosine:oxygen oxidoreductase (demethylating) | Sarcosine + Oxygen + H2O → Hydrogen peroxide + Glycine + Formaldehyde | cytoplasm | 1.5.3.1 | CNAG_06266 or CNAG_05115 or CNAG_06777 or CNAG_04946 or CNAG_02984 or CNAG_05346 | -
R00366_c: glycine:oxygen oxidoreductase (deaminating); | Oxygen + H2O + Glycine → Hydrogen peroxide + Glyoxylate + Ammonia | cytoplasm | 1.4.3.3, 1.4.3.19 | CNAG_05802 or CNAG_03562 or CNAG_02532 | -
R00372_c: Glycine:2-oxoglutarate aminotransferase | Glycine + 2-Oxoglutarate ⇌ L-Glutamate + Glyoxylate | cytoplasm | 2.6.1.4, 2.6.1.44 | CNAG_03436 or CNAG_07808 | -
R04173_c: 3-Phosphoserine:2-oxoglutarate aminotransferase | O-Phospho-L-serine + 2-Oxoglutarate ⇌ L-Glutamate + 3-Phosphonooxypyruvate | cytoplasm | 2.6.1.52 | CNAG_05398 | -
R01388_m: D-Glycerate:NAD+ 2-oxidoreductase | NAD+ + D-Glycerate ⇌ NADH + Hydroxypyruvate + H+ | mitochondria | 1.1.1.26, 1.1.1.29, 1.1.1.81 | CNAG_05979 or CNAG_01794 or CNAG_01777 or CNAG_00836 | -
R01025_c: choline:acceptor 1-oxidoreductase | Choline + Acceptor ⇌ Reduced acceptor + Betaine aldehyde | cytoplasm | 1.1.99.1 | CNAG_05258 or CNAG_06081 | -
R02565_c: p-cumic alcohol:NAD+ oxidoreductase | NAD+ + H2O + Betaine aldehyde ⇌ NADH + 2 H+ + Betaine | cytoplasm | 1.2.1.8 | CNAG_05113 or CNAG_00735 or CNAG_01078 or CNAG_06628 | -
R02566_c: p-Cumic alcohol:NADP+ oxidoreductase | NADP+ + H2O + Betaine aldehyde → NADPH + 2 H+ + Betaine | cytoplasm | 1.2.1.8 | CNAG_05113 or CNAG_00735 or CNAG_01078 or CNAG_06628 | -
R02565_m: p-cumic alcohol:NAD+ oxidoreductase | NAD+ + H2O + Betaine aldehyde ⇌ NADH + 2 H+ + Betaine | mitochondria | 1.2.1.8 | CNAG_05113 or CNAG_00735 or CNAG_01078 or CNAG_06628 | -
R02566_m: p-Cumic alcohol:NADP+ oxidoreductase | NADP+ + H2O + Betaine aldehyde → NADPH + 2 H+ + Betaine | mitochondria | 1.2.1.8 | CNAG_05113 or CNAG_00735 or CNAG_01078 or CNAG_06628 | -
R00221_c: D-serine ammonia-lyase | D-Serine → Pyruvate + Ammonia | cytoplasm | 4.3.1.18 | CNAG_04519 | -
R00480_c: ATP:L-aspartate 4-phosphotransferase | L-Aspartate + ATP → ADP + 4-Phospho-L-aspartate | cytoplasm | 2.7.2.4 | CNAG_04347 or CNAG_04776 | -
R02291_c: L-Aspartate-4-semialdehyde:NADP+ oxidoreductase (phosphorylating) | Orthophosphate + NADP+ + L-Aspartate 4-semialdehyde ⇌ NADPH + H+ + 4-Phospho-L-aspartate | cytoplasm | 1.2.1.11 | CNAG_00256 | -
R10851_c: L-allo-threonine:NADP+ 3-oxidoreductase | NADP+ + L-Allothreonine → NADPH + L-2-Amino-3-oxobutanoic acid + H+ | cytoplasm | 1.1.1.381 | CNAG_02935 or CNAG_03623 | -
R03758_c: L-2-amino-3-oxobutanoate decarboxylation (spontaneous) | L-2-Amino-3-oxobutanoic acid + H+ → CO2 + Aminoacetone | cytoplasm | 1.1.1.381 | - | -
R02529_c: aminoacetone:oxygen oxidoreductase(deaminating) | Oxygen + H2O + Aminoacetone → Methylglyoxal + Hydrogen peroxide + Ammonia | cytoplasm | 1.4.3.4, 1.4.3.21 | CNAG_05027 or CNAG_05114 | -
R10851_m: L-allo-threonine:NADP+ 3-oxidoreductase | NADP+ + L-Allothreonine → NADPH + L-2-Amino-3-oxobutanoic acid + H+ | mitochondria | 1.1.1.381 | CNAG_02935 or CNAG_03623 | -
R00751_m: L-threonine acetaldehyde-lyase (glycine-forming) | L-Threonine ⇌ Glycine + Acetaldehyde | mitochondria | 4.1.2.5, 4.1.2.48 | CNAG_02851 | -
R00945_m: 5,10-Methylenetetrahydrofolate:glycine hydroxymethyltransferase | H2O + Glycine + 5,10-Methylenetetrahydrofolate ⇌ Tetrahydrofolate + L-Serine | mitochondria | 2.1.2.1 | CNAG_04601 | -
R04125_m: [protein]-S8-aminomethyldihydrolipoyllysine:tetrahydrofolate aminomethyltransferase (ammonia-forming) | Tetrahydrofolate + H+ + [Protein]-S8-aminomethyldihydrolipoyllysine ⇌ Dihydrolipoylprotein + Ammonia + 5,10-Methylenetetrahydrofolate | mitochondria | 2.1.2.10 | CNAG_02818 | -
R03815_m: dihydrolipoylprotein:NAD+ oxidoreductase | NAD+ + Dihydrolipoylprotein → NADH + Lipoylprotein + H+ | mitochondria | 1.8.1.4 | CNAG_07004 | -
R03425_m: glycine:lipoylprotein oxidoreductase (decarboxylating and acceptor-aminomethylating) | Lipoylprotein + Glycine ⇌ CO2 + [Protein]-S8-aminomethyldihydrolipoyllysine | mitochondria | 1.4.4.2 | CNAG_01594 | -
R00830_m: succinyl-CoA:glycine C-succinyltransferase (decarboxylating) | Succinyl-CoA + H+ + Glycine → CoA + CO2 + 5-Aminolevulinate | mitochondria | 2.3.1.37 | CNAG_03939 | -
R00372_m: Glycine:2-oxoglutarate aminotransferase | Glycine + 2-Oxoglutarate ⇌ L-Glutamate + Glyoxylate | mitochondria | 2.6.1.4, 2.6.1.44 | CNAG_03436 or CNAG_07808 | -
R06171_m: L-allo-threonine acetaldehyde-lyase (glycine-forming) | L-Allothreonine ⇌ Glycine + Acetaldehyde | mitochondria | 4.1.2.48, 4.1.2.49 | CNAG_02851 | -
R01800_c: CDP-diacylglycerol:L-serine 3-phosphatidyltransferase | L-Serine + CDP-diacylglycerol → Phosphatidylserine + 3 H+ + CMP | cytoplasm | 2.7.8.8 | CNAG_01469 | -
R01513_m: 3-Phospho-D-glycerate:NAD+ 2-oxidoreductase | NAD+ + 3-Phospho-D-glycerate ⇌ NADH + H+ + 3-Phosphonooxypyruvate | mitochondria | 1.1.1.95 | CNAG_00774 | -
R02722_c: L-serine hydro-lyase [adding 1-C-(indol-3-yl)glycerol 3-phosphate; L-tryptophan and glyceraldehyde-3-phosphate-forming] | L-Serine + Indoleglycerol phosphate → L-Tryptophan + H2O + D-Glyceraldehyde 3-phosphate | cytoplasm | 4.2.1.20 | CNAG_00649 | -
R00891_c: L-serine hydro-lyase (adding hydrogen sulfide, L-cysteine-forming) | L-Serine + Hydrogen sulfide → L-Cysteine + H2O | cytoplasm | 4.2.1.22 | CNAG_00637 | -
R01290_c: L-serine hydro-lyase (adding homocysteine; L-cystathionine-forming) | L-Serine + L-Homocysteine ⇌ L-Cystathionine + H2O | cytoplasm | 4.2.1.22 | CNAG_00637 | -
R01001_c: L-cystathionine cysteine-lyase (deaminating; 2-oxobutanoate-forming) | L-Cystathionine + H2O → L-Cysteine + H+ + Ammonia + 2-Oxobutanoate | cytoplasm | 4.4.1.1 | CNAG_06448 | -
R01514_c: ATP:(R)-glycerate 3-phosphotransferase | D-Glycerate + ATP → H+ + ADP + 3-Phospho-D-glycerate | cytoplasm | 2.7.1.31 | CNAG_07779 | -
R00996_c: L-threonine ammonia-lyase (2-oxobutanoate-forming) | L-Threonine → Ammonia + 2-Oxobutanoate | cytoplasm | 4.3.1.19 | CNAG_07529 or CNAG_06913 or CNAG_02307 | -
R01392_c: D-glycerate:NADP+ 2-oxidoreductase | NADPH + Hydroxypyruvate + H+ → NADP+ + D-Glycerate | cytoplasm | 1.1.1.79, 1.1.1.81 | CNAG_05979 or CNAG_02590 or CNAG_01777 | -
R01388_c: D-Glycerate:NAD+ 2-oxidoreductase | NAD+ + D-Glycerate ⇌ NADH + Hydroxypyruvate + H+ | cytoplasm | 1.1.1.26, 1.1.1.29, 1.1.1.81 | CNAG_05979 or CNAG_01794 or CNAG_01777 or CNAG_00836 | -
R01773_c: L-Homoserine:NAD+ oxidoreductase | NAD+ + L-Homoserine ⇌ NADH + L-Aspartate 4-semialdehyde + H+ | cytoplasm | 1.1.1.3 | CNAG_04776 | -
R01775_c: L-homoserine:NADP+ oxidoreductase | NADPH + L-Aspartate 4-semialdehyde + H+ → NADP+ + L-Homoserine | cytoplasm | 1.1.1.3 | CNAG_04776 | -
R01771_c: ATP:L-homoserine O-phosphotransferase | L-Homoserine + ATP → O-Phospho-L-homoserine + H+ + ADP | cytoplasm | 2.7.1.39 | CNAG_04156 | -
R01466_c: O-phospho-L-homoserine phosphate-lyase (adding water;L-threonine-forming) | O-Phospho-L-homoserine + H2O → Orthophosphate + L-Threonine | cytoplasm | 4.2.3.1 | CNAG_03612 | -

Genes: CNAG_07808, CNAG_07779, CNAG_07529, CNAG_06913, CNAG_02307, CNAG_07004, CNAG_06900, CNAG_06448, CNAG_06266, CNAG_05115, CNAG_06777, CNAG_04946, CNAG_02984, CNAG_05346, CNAG_05979, CNAG_02590, CNAG_01777, CNAG_01794, CNAG_00836, CNAG_05802, CNAG_03562, CNAG_02532, CNAG_05398, CNAG_05258, CNAG_06081, CNAG_05113, CNAG_00735, CNAG_01078, CNAG_06628, CNAG_05027, CNAG_05114, CNAG_04776, CNAG_04601, CNAG_04519, CNAG_04347, CNAG_04156, CNAG_03939, CNAG_03612, CNAG_03436, CNAG_02935, CNAG_03623, CNAG_02851, CNAG_02818, CNAG_01594, CNAG_01469, CNAG_00774, CNAG_00649, CNAG_00637, CNAG_00256